Organism: Glycine max
Source: MapMan bin assignment (PLAZA 5.0)

Component SR-alpha (3):
- Glyma.02G204600
- LOC100783780 (signal recognition particle receptor subunit alpha)
- LOC100805636 (signal recognition particle receptor subunit alpha)

Component SR-beta (3):
- LOC100800572 (signal recognition particle receptor subunit beta)
- LOC100804789 (signal recognition particle receptor subunit beta)
- LOC100815500 (signal recognition particle receptor subunit beta)

MapMan bin: Protein translocation > endoplasmic reticulum > co-translational insertion system > SRP (signal recognition particle) receptor complex
Identifier: 23.3.1.2
Parent bin: Protein translocation > endoplasmic reticulum > co-translational insertion system
Child terms with annotated genes: Protein translocation > endoplasmic reticulum > co-translational insertion system > SRP (signal recognition particle) receptor complex > component SR-alpha (3); Protein translocation > endoplasmic reticulum > co-translational insertion system > SRP (signal recognition particle) receptor complex > component SR-beta (3)
